UMP biosynthesis via salvage pathway in Ascochyta lentis

Class: Pyrimidine metabolism. Proteins placed by automatic annotation (unreviewed entries).

Sub-pathway: UMP from uridine
Step 1 of 1: uridine/cytidine kinase (EC 2.7.1.48). Genes: EKO04_007512 (A0A8H7MIK3)
  cytidine + ATP = CMP + ADP + H(+) [RHEA:24674]
  uridine + ATP = UMP + ADP + H(+) [RHEA:16825]
